Organism: Tarenaya hassleriana
Source: MapMan bin assignment (PLAZA 5.0)

Component (2):
THA.LOC104821089, THA.LOC104802398

Component (1):
THA.LOC104806888

MapMan bin: RNA processing > RNA modification > tRNA methylation > TRM6-TRM61 tRNA adenosine-methyltransferase complex
Identifier: 16.5.7.1
Parent bin: RNA processing > RNA modification > tRNA methylation
Child terms with annotated genes: RNA processing > RNA modification > tRNA methylation > TRM6-TRM61 tRNA adenosine-methyltransferase complex > component TRM61 (2); RNA processing > RNA modification > tRNA methylation > TRM6-TRM61 tRNA adenosine-methyltransferase complex > component TRM6 (1)
